heme b biosynthesis I (aerobic)

Organism: Musa acuminata
Source: BananaCyc enzyme list, placed on PMN pathways by enzyme name (computationally predicted pathway/genome database)

Identifier: HEME-BIOSYNTHESIS-II
Pathway class: Heme b Biosynthesis
Part of: superpathay of heme b biosynthesis from glutamate
Linked pathways: heme b -> protoheme + (2E,6E)-farnesyl diphosphate + H2O => ferroheme o + diphosphate; uroporphyrinogen-III -> tetrapyrrole biosynthesis I (from glutamate)
Evidence in the reference record: experimental

Summary (from the reference record of this pathway):
General background: Heme (protoheme, heme b) is an iron-containing prosthetic group found in many essential proteins including cytochromes and heme-containing globins. It is a porphyrin member of the cyclic tetrapyrroles. It is biosynthesized as protoheme, but different derivatives of protoheme can be formed that differ in modifications to the porphyrin ring, including how it is bound to the protein, such as for instance in heme o or heme d. The protoheme biosynthetic pathway shown here for plants is generally found in archae and some bacteria (including ECOLI) [PMID 13680202] [PMID 12177321] [PMID 16093570]. In all these organisms the tetrapyrrole biosynthesis pathway starts with glutamate (see tetrapyrrole biosynthesis I (from glutamate)). Plants biosynthesize heme and compounds derived from heme via glutamate for various biological functions such as photosynthetic and respiratory cytochromes (energy transduction), oxidases (catalase, peroxidase) employed for scavenging reactive oxygen species (ROS), hemoglobin including leghemoglobin (oxygen homeostasis) and cytochrome P450 for the production of specialized (secondary) metabolites [PMID 17416636]. There is a similar pathway for the biosynthesis of heme in E.coli and several other species of bacteria. However, it includes an enzyme, anaerobic coproporphyrinogen III oxidase (EC 1.3.99.22), that can catalyze the transition from coproporphyrinogen III to protoporphyrinogen IX without the need for molecular oxygen. This enzyme is found in many bacteria, but does not appear to be present in archaea or eukarya (the only reference for the enzyme in a eukaryote is in the organism Tetrahymena thermophila, but this finding is based on sequence analysis alone, and has not been verified biochemically) [PMID 12114526]. About the pathway: There are several branchpoints along the way from glutamate to heme that give rise to various other essential, structural related compounds of heme. One branch point at uroporphyrinogen-III leads to biosynthesis of siroheme (see siroheme biosynthesis), a heme-like prosthetic group that is found in only two but indispensable plant enzymes, sulfite and nitrite reductases [PMID 9006913]. A second branch point at protoporphyrin IX leads to biosynthesis of chlorophyll in plants (see 3,8-divinyl-chlorophyllide a biosynthesis I (aerobic, light-dependent)) and bacteriochlorophyll in photosynthetic bacteria. Two enzymes at that branchpoint, i.e. ferrochelatase [PMID 17416636] and Mg-chelatase decide whether protoporphyrin IX is channeled towards Mg-containing chlorophyllides or Fe-containing hemes. The two ferrochelatases (FC1 and FC2) found in Arabidopsis thaliana have been identified and characterized. The difference in expression pattern and localization between the two ferrochelatases has been interpreted as a division of the corresponding function. FC1 has been shown to be co-expressed with the entry enzyme of the tetrapyrrole biosynthesis I (from glutamate), i.e. glutamyl-tRNA reductase (HEMA2) and is involved under normal conditions in heme biosynthesis in non-photosynthetic tissues. However, under oxidative stress, FC1 together with HEMA2 is induced in photosynthetic tissues and contributes to heme supply for defensive hemoproteins such as cytochrome P450's. The other cooperative pair, i.e. FC2 and HEMA1 is involved under normal conditions in heme biosynthesis in photosynthetic tissues [PMID 17416636]. Two more enzymes involved in the heme biosynthesis have been characterized in Arabidopsis thaliana so far. Coproporphyrinogen III oxidase, which forms protoporphyrinogen IX by oxidative decarboxylation and protoporphyrinogen oxidase generating protoporphyrin IX the aforementioned branchpoint compound of the pathway [PMID 8982084].

Reaction steps:
1. uroporphyrinogen-III + 4 H+ => coproporphyrinogen III + 4 CO2 (EC 4.1.1.37; UROGENDECARBOX-RXN)
   enzyme: uroporphyrinogen decarboxylase, encoded by MA11_G10180, MA06_G23970, MA06_G24480
2. coproporphyrinogen III + dioxygen + 2 H+ => protoporphyrinogen IX + 2 CO2 + 2 H2O (EC 1.3.3.3; RXN0-1461)
   enzyme: coproporphyrinogen III oxidase, encoded by MA11_G23950, MA03_G24960, MA02_G04400
3. protoporphyrinogen IX + 3 dioxygen => protoporphyrin IX + 3 hydrogen peroxide (EC 1.3.3.4; PROTOPORGENOXI-RXN)
   enzyme: protoporphyrinogen oxidase, encoded by MA10_G16570, MA11_G16160
4. protoporphyrin IX + Fe2+ => protoheme + 2 H+ (EC 4.98.1.1; PROTOHEMEFERROCHELAT-RXN; location: periplasm (sensu Gram-negative Bacteria), cytosol)
   enzyme: ferrochelatase, encoded by MA07_G25740, MA04_G16440, MA04_G16450, MA08_G29710

Genes (12): MA11_G10180, MA06_G23970, MA06_G24480, MA11_G23950, MA03_G24960, MA02_G04400, MA10_G16570, MA11_G16160, MA07_G25740, MA04_G16440, MA04_G16450, MA08_G29710
